Menaquinone biosynthesis in Asticcacaulis excentricus CB 48 CS 48

Genome GCF_000175215.2 (Alphaproteobacteria); 5 of 12 orthologous groups present.

- MenH, 2-succinyl-6-hydroxy-2,4-cyclohexadiene-1-carboxylate synthase (COG0596; EC 4.2.99.20): ASTEX_RS02745 (WP_013478077.1, 279 aa), ASTEX_RS06270 (WP_013478770.1, 230 aa), ASTEX_RS07205 (WP_013478947.1, 312 aa), ASTEX_RS09065 (WP_013479318.1, 330 aa), ASTEX_RS10650 (WP_144004648.1, 276 aa), ASTEX_RS15245 (WP_013480527.1, 482 aa), ASTEX_RS17055 (WP_013480876.1, 296 aa), ASTEX_RS17690 (WP_013481005.1, 277 aa)
- MenE/FadK, O-succinylbenzoic acid-CoA ligase (COG0318; EC 6.2.1.26): ASTEX_RS04930 (WP_013478510.1, 603 aa), ASTEX_RS10640 (WP_013479630.1, 368 aa), ASTEX_RS10820 (WP_013479665.1, 571 aa), ASTEX_RS14475 (WP_013480374.1, 518 aa)
- FadM, 1,4-dihydroxy-2-naphthoyl-CoA hydrolase (COG0824; EC 3.1.2.28): ASTEX_RS08455 (WP_013479197.1, 135 aa)
- Add, 6-amino-6-deoxyfutalosine deaminase (COG1816; EC 3.5.4.40): ASTEX_RS12545 (WP_013480009.1, 339 aa)
- MtnN, Futalosine hydrolase (COG0775; EC 3.2.2.26): ASTEX_RS01755 (WP_083805530.1, 507 aa), ASTEX_RS09640 (WP_013479435.1, 306 aa)
Not found in this genome: MenF (COG1169), MenD (COG1165), MenC (COG1441), MenB (COG0447), MenA (COG1575), MqnA (COG1427), MqnD (COG2107)
